Pyruvate metabolism - Candidatus Nitrospira inopinata
KEGG pathway nio00620
Organism: Candidatus Nitrospira inopinata (Prokaryotes > Bacteria > Nitrospirota > Nitrospira)
Derived from the reference map by orthology, which does not show that the pathway is active here.
Class: Metabolism > Carbohydrate metabolism

Reactions
Pyruvate <=> Acetyl-CoA. 2 Reduced ferredoxin + Acetyl-CoA + CO2 + 2 H+ <=> 2 Oxidized ferredoxin + Pyruvate + CoA (R01196, EC 1.2.7.1). Catalysed by pyruvate ferredoxin oxidoreductase alpha subunit: forA (NITINOP_0238), porA (NITINOP_1630); pyruvate ferredoxin oxidoreductase beta subunit: forB (NITINOP_0242), porB (NITINOP_1629); pyruvate ferredoxin oxidoreductase delta subunit: porE (NITINOP_1627); pyruvate ferredoxin oxidoreductase gamma subunit: forC (NITINOP_0241), porC (NITINOP_1628).
Enzyme N6-(dihydrolipoyl)lysine <=> Enzyme N6-(lipoyl)lysine. Enzyme N6-(dihydrolipoyl)lysine + NAD+ <=> Enzyme N6-(lipoyl)lysine + NADH + H+ (R07618, EC 1.8.1.4). Catalysed by dihydrolipoyl dehydrogenase: lpd (NITINOP_2493).
Pyruvate <=> Phosphoenolpyruvate. ATP + Pyruvate + Orthophosphate <=> AMP + Phosphoenolpyruvate + Diphosphate (R00206, EC 2.7.9.1). Catalysed by pyruvate, orthophosphate dikinase: ppdK (NITINOP_2180).
Acetyl phosphate <=> Acetate. ATP + Acetate <=> ADP + Acetyl phosphate (R00315, EC 2.7.2.1). Catalysed by acetate kinase: ackA (NITINOP_0681).
Oxaloacetate <=> (S)-Malate. (S)-Malate + NAD+ <=> Oxaloacetate + NADH + H+ (R00342, EC 1.1.1.37). Catalysed by malate dehydrogenase: mdh (NITINOP_0980).
Phosphoenolpyruvate => Pyruvate. ATP + Pyruvate <=> ADP + Phosphoenolpyruvate (R00200, EC 2.7.1.40). Catalysed by pyruvate kinase: pykA (NITINOP_2630).
Acetyl phosphate => Acetate. Acetyl phosphate + H2O <=> Acetate + Orthophosphate (R00317, EC 3.6.1.7). Catalysed by acylphosphatase: acyP (NITINOP_3218).
Acetate <=> Acetyl adenylate. ATP + Acetate <=> Diphosphate + Acetyl adenylate (R00316, EC 6.2.1.1). Catalysed by acetyl-CoA synthetase: acsA (NITINOP_2186).
Acetyl adenylate <=> Acetyl-CoA. Acetyl adenylate + CoA <=> AMP + Acetyl-CoA (R00236, EC 6.2.1.1). Catalysed by acetyl-CoA synthetase: acsA.
Acetyl-CoA => Acetoacetyl-CoA. 2 Acetyl-CoA <=> CoA + Acetoacetyl-CoA (R00238, EC 2.3.1.9). Catalysed by acetyl-CoA C-acetyltransferase: atoB (NITINOP_0946).
(S)-Malate <=> Pyruvate. (S)-Malate + NAD+ <=> Pyruvate + CO2 + NADH + H+ (R00214, EC 1.1.1.38). Catalysed by malate dehydrogenase (oxaloacetate-decarboxylating): maeB (NITINOP_2316).
Pyruvate => Oxaloacetate. ATP + Pyruvate + HCO3- <=> ADP + Orthophosphate + Oxaloacetate (R00344, EC 6.4.1.1). Catalysed by pyruvate carboxylase subunit A: pycA (NITINOP_2206); pyruvate carboxylase subunit B: pycB (NITINOP_2205).
Acetyl-CoA => Malonyl-CoA. ATP + Acetyl-CoA + HCO3- <=> ADP + Orthophosphate + Malonyl-CoA (R00742, EC 6.4.1.2). Catalysed by acetyl-CoA carboxylase, biotin carboxylase subunit: accC (NITINOP_2777); acetyl-CoA carboxylase carboxyl transferase subunit alpha: accA (NITINOP_2679); acetyl-CoA carboxylase carboxyl transferase subunit beta: accD (NITINOP_2820); acetyl-CoA carboxylase biotin carboxyl carrier protein: accB (NITINOP_2778).
Acetyl-CoA => alpha-Isopropylmalate. alpha-Isopropylmalate + CoA <=> Acetyl-CoA + 3-Methyl-2-oxobutanoic acid + H2O (R01213, EC 2.3.3.13). Catalysed by 2-isopropylmalate synthase: leuA (NITINOP_0100), NITINOP_1137.
Phosphoenolpyruvate => Pyruvate. Nucleoside triphosphate + Pyruvate <=> NDP + Phosphoenolpyruvate (R02320, EC 2.7.1.40). Catalysed by pyruvate kinase: pykA.
(S)-Malate <=> Fumarate. (S)-Malate <=> Fumarate + H2O (R01082, EC 4.2.1.2). Catalysed by fumarate hydratase, class II: fumC (NITINOP_2197).
Ethanol <=> Acetaldehyde. Ethanol + NADP+ <=> Acetaldehyde + NADPH + H+ (R00746, EC 1.1.1.2). Catalysed by alcohol dehydrogenase (NADP+): adhC (NITINOP_0505).
Ethanol <=> Acetaldehyde. Ethanol + NAD+ <=> Acetaldehyde + NADH + H+ (R00754, EC 1.1.1.1). Catalysed by alcohol dehydrogenase, propanol-preferring: adhA (NITINOP_1653).
(R)-S-Lactoylglutathione => (R)-Lactate. (R)-S-Lactoylglutathione + H2O <=> Glutathione + (R)-Lactate (R01736, EC 3.1.2.6). Catalysed by hydroxyacylglutathione hydrolase: NITINOP_1498, NITINOP_3372.
(R)-S-Lactoylglutathione <=> Methylglyoxal. (R)-S-Lactoylglutathione <=> Glutathione + Methylglyoxal (R02530, EC 4.4.1.5). Catalysed by lactoylglutathione lyase: NITINOP_1363.

Modules complete in this genome
Pyruvate oxidation, pyruvate => acetyl-CoA (M00307)
